Organism: Oryza sativa Japonica Group
Source: MapMan bin assignment (MapMan store resource 541)

Genes assigned to this bin (2):
- LOC4340748 (histone-lysine N-methyltransferase CLF-like)
- LOC4332612 (histone-lysine N-methyltransferase EZ1-like)

MapMan bin: Chromatin organisation > post-translational histone modification > histone methylation > lysine methylation > class-I histone methyltransferase activities > PRC2 histone methylation complex > VRN/FIS/EMF core subcomplexes > catalytic component CLF/SWN/MEA
Identifier: 12.3.1.1.2.1.1.4
Parent bin: Chromatin organisation > post-translational histone modification > histone methylation > lysine methylation > class-I histone methyltransferase activities > PRC2 histone methylation complex > VRN/FIS/EMF core subcomplexes
